Glycogen biosynthesis in Suhomyces tanzawaensis NRRL Y-17324

Class: Glycan biosynthesis. Proteins placed by automatic annotation (unreviewed entries).

Member: glycogen(starch) synthase (EC 2.4.1.11). Genes: CANTADRAFT_27085 (A0A1E4SFE0)
  [(1->4)-alpha-D-glucosyl](n) + UDP-alpha-D-glucose = [(1->4)-alpha-D-glucosyl](n+1) + UDP + H(+) [RHEA:18549]
Other members. Genes: CANTADRAFT_54649 (A0A1E4SEL8)
